AGORA2 Neglecta timonensis DSM 102082: Cell wall biosynthesis
Organism: Neglecta timonensis DSM 102082
63 reactions and 26 genes.
Reactions are grouped by the subsystem they have in other AGORA2 strains.

- N-Acetyl-D-glucosamine(anhydrous)N-Acetylmuramyl-tripeptide + H2O -> L-alanine-D-glutamate-meso-2,6-diaminoheptanedioate + N-Acetyl-D-glucosamine(anhydrous)N-Acetylmuramic acid in the cytoplasm. N-Acetyl-D-glucosamine(anhydrous)N-Acetylmuramyl-tripeptide amidase, encoded by BN3911_RS09365 or BN3911_RS00985 or BN3911_RS11875.
- N-Acetyl-D-glucosamine(anhydrous)N-Acetylmuramyl-tetrapeptide + H2O -> L-alanine-D-glutamate-meso-2,6-diaminoheptanedioate-D-alanine + N-Acetyl-D-glucosamine(anhydrous)N-Acetylmuramic acid in the cytoplasm. N-Acetyl-D-glucosamine(anhydrous)N-Acetylmuramyl-tetrapeptide amidase, encoded by BN3911_RS09365 or BN3911_RS00985 or BN3911_RS11875.
- 1,6-anhydrous-N-Acetylmuramyl-tripeptide + H2O -> L-alanine-D-glutamate-meso-2,6-diaminoheptanedioate + 1,6-anhydrous-N-Acetylmuramate in the cytoplasm. anhydrous-N-Acetylmuramyl-tripeptide amidase, encoded by BN3911_RS09365 or BN3911_RS00985 or BN3911_RS11875.
- 1,6-anhydrous-N-Acetylmuramyl-tetrapeptide + H2O -> L-alanine-D-glutamate-meso-2,6-diaminoheptanedioate-D-alanine + 1,6-anhydrous-N-Acetylmuramate in the cytoplasm. anhydrous-N-Acetylmuramyl-tetrapeptide amidase, encoded by BN3911_RS11875 or BN3911_RS09365 or BN3911_RS00985.
- N-Acetyl-beta-D-mannosaminyl-1,4-N-acetyl-D- glucosaminyldiphosphoundecaprenol + 45 CDPglycerol <-> 45 CMP + 45 H+ + Prenol-45n teichoic acid in the cytoplasm. CDP-glycerol polyglycerophosphate glycerophosphotransferase, encoded by BN3911_RS05075.
- 45 D-alanine + 45 ATP + Prenol-45n teichoic acid -> 45 AMP + 45 H2O + 45 Diphosphate + Prenol-45n teichoic acid-alanine substituted in the cytoplasm. D-alanine-polyphosphoribitol ligase, no gene assigned.
- Peptidoglycan polymer (n-1 subunits) + Prenol-45n teichoic acid-alanine substituted <-> glycerol teichoic acid (n=45), linked, D-ala substituted + Undecaprenyl phosphate in the cytoplasm. Teichoic acid D-alanine substituted export, no gene assigned.
- UDP-N-acetyl-alpha-D-glucosamine(2-) + Undecaprenyl phosphate -> UMP + Undecaprenyl diphospho N-acetyl-glucosamine in the cytoplasm. UDP-N-acetylglucosamine:undecaprenylphosphate N-acetylglucosamine -1-phosphate transferase (EC 2.7.8.33), no gene assigned.
- H2O + 30 UDP-N-acetyl-D-galactosamine(2-) + 30 UDPglucose <-> minor teichoic acid (acetylgalactosamine glucose phosphate, n=30) + 30 UDP + 30 UMP in the cytoplasm. Minor teichoic acid synthesis (n=30), no gene assigned.
- UDP-N-acetylmuramoyl-L-alanyl-gamma-D-glutamyl-L-lysyl-D-alanyl-D-alanine + Undecaprenyl phosphate -> Undecaprenyl-diphospho-N-acetylmuramoyl-L-alanyl-gamma-D-glutamyl-L-lysyl-D-alanyl-D-alanine + UMP in the cytoplasm. phospho-N-acetylmuramoyl-pentapeptide-transferase (gamma-glutamate) (EC 2.7.8.13), encoded by mraY.
- Undecaprenyl-diphospho-N-acetylmuramoyl-L-alanyl-gamma-D-glutamyl-L-lysyl-D-alanyl-D-alanine + UDP-N-acetyl-alpha-D-glucosamine(2-) -> H+ + Undecaprenyl-diphospho-N-acetylmuramoyl-(N-acetylglucosamine)-L-alanyl-gamma-D-glutamyl-L-lysyl-D-alanyl-D-alanine + UDP in the cytoplasm. UDP-N-acetylglucosamine-N-acetylmuramyl-(pentapeptide)pyrophosphoryl-undecaprenol N-acetylglucosamine transferase (EC 2.4.1.227), encoded by murG.
- ATP + Ammonium + Undecaprenyl-diphospho-N-acetylmuramoyl-(N-acetylglucosamine)-L-alanyl-gamma-D-glutamyl-L-lysyl-D-alanyl-D-alanine -> ADP + H+ + phosphate + Undecaprenyl-diphospho-N-acetylmuramoyl-(N-acetylglucosamine)-L-alanyl-D-isoglutaminyl-L-lysyl-D-alanyl-D-alanine in the cytoplasm. glutamine synthetase (uaaGgla) (EC 6.3.1.2), encoded by BN3911_RS16180.
- Undecaprenyl phosphate + UDP-N-acetylmuramoyl-L-alanyl-D-glutamyl-meso-2,6-diaminopimeloyl-D-alanyl-D-alanine -> Undecaprenyl-diphospho-N-acetylmuramoyl-L-alanyl-D-glutamyl-meso-2,6-diaminopimeloyl-D-alanyl-D-alanine + UMP in the cytoplasm. phospho-N-acetylmuramoyl-pentapeptide-transferase (meso-2,6-diaminopimelate) (EC 2.7.8.13), encoded by mraY.
- UDP-N-acetyl-alpha-D-glucosamine(2-) + Undecaprenyl-diphospho-N-acetylmuramoyl-L-alanyl-D-glutamyl-meso-2,6-diaminopimeloyl-D-alanyl-D-alanine -> H+ + Undecaprenyl-diphospho-N-acetylmuramoyl-(N-acetylglucosamine)-L-ala-D-glu-meso-2,6-diaminopimeloyl-D-ala-D-ala + UDP in the cytoplasm. UDP-N-acetylglucosamine-N-acetylmuramyl-(pentapeptide)pyrophosphoryl-undecaprenol N-acetylglucosamine transferase (EC 2.4.1.227), encoded by murG.
- ATP + Ammonium + Undecaprenyl-diphospho-N-acetylmuramoyl-(N-acetylglucosamine)-L-ala-D-glu-meso-2,6-diaminopimeloyl-D-ala-D-ala -> ADP + H+ + phosphate + Undecaprenyl-diphospho-N-acetylmuramoyl-(N-acetylglucosamine)-L-alanyl-D-glutaminyl-meso-2,6-diaminopimeloyl-D-alanyl-D-alanine in the cytoplasm. glutamine synthetase (uaagmda) (EC 6.3.1.2), encoded by BN3911_RS16180.
- Peptidoglycan polymer (n-1 subunits) + H+ + Undecaprenyl-diphospho-N-acetylmuramoyl-(N-acetylglucosamine)-L-ala-D-glu-meso-2,6-diaminopimeloyl-D-ala-D-ala -> Peptidoglycan polymer (n subunits) + CO2 + Undecaprenyl diphosphate in the cytoplasm. Peptidoglycan subunit synthesis, encoded by BN3911_RS09100 or BN3911_RS12985.
- H2O + Undecaprenyl diphosphate -> H+ + phosphate + Undecaprenyl phosphate in the cytoplasm. undecaprenyl-diphosphatase (EC 3.6.1.27), encoded by BN3911_RS14610.
- Peptidoglycan polymer (n-1 subunits) + Prenol-45n teichoic acid-glucose substituted <-> glycerol teichoic acid (n=45), linked, glucose substituted + Undecaprenyl phosphate in the cytoplasm. Teichoic acid glucose substituted export, no gene assigned.
- Peptidoglycan polymer (n-1 subunits) + Prenol-45n teichoic acid <-> glycerol teichoic acid (n=45), linked, unsubstituted + Undecaprenyl phosphate in the cytoplasm. Teichoic acid unsubstituted export, no gene assigned.
- Prenol-45n teichoic acid + 45 UDPglucose <-> 45 H+ + Prenol-45n teichoic acid-glucose substituted + 45 UDP in the cytoplasm. Polyglycerol-phosphate alpha-glucosyltransferase, no gene assigned.
- Acetyl-CoA + D-Glucosamine 1-phosphate -> N-Acetyl-D-glucosamine 1-phosphate + CoA + H+ in the cytoplasm. glucosamine-1-phosphate N-acetyltransferase (EC 2.3.1.157), encoded by BN3911_RS07695.
- ATP + Ammonium + Undecaprenyl-diphospho-N-acetylmuramoyl-(N-acetylglucosamine)-L-alanyl-D-glutamyl-L-lysyl-D-alanyl-D-alanine -> ADP + H+ + phosphate + Undecaprenyl-diphospho-N-acetylmuramoyl-(N-acetylglucosamine)-L-alanyl-D-glutaminyl-L-lysyl-D-alanyl-D-alanine in the cytoplasm. glutamine synthetase (uaaAgld) (EC 6.3.1.2), encoded by BN3911_RS16180.
- Glycerol 3-phosphate + fa6coa,Iso-C16:0 CoA Isohexadecanoyl-CoA <-> 1-hexadecanoyl-sn-glycerol 3-phosphate + CoA in the cytoplasm. Hexadecanoyl(palmitoyl)-glycerol-3-phosphate O-acyltransferase, encoded by BN3911_RS04355.
- 1,2-Diisoheptadecanoyl-sn-glycerol + UDPglucose <-> H+ + Monoglucosyl-1,2 diisoheptadecanoylglycerol + UDP in the cytoplasm. isoheptadecanoyl-UDP-glucosyltransferase (monoglucosyl), encoded by BN3911_RS04360.
- Monoglucosyl-1,2 diisoheptadecanoylglycerol + UDPglucose <-> Diglucosyl-1,2 diisoheptadecanoylglycerol + H+ + UDP in the cytoplasm. isoheptadecanoyl-UDP-glucosyltransferase (diglucosyl), encoded by BN3911_RS04360.
- 24 CDPglycerol + Diglucosyl-1,2 diisoheptadecanoylglycerol <-> 24 CMP + 24 H+ + Isoheptadecanoyllipoteichoic acid (n=24), linked, unsubstituted in the cytoplasm. isoheptadecanoyl-lipoteichoic acid synthesis (n=24), linked, unsubstituted (EC 2.7.8.12), encoded by BN3911_RS05075.
- 1,2-Diisopentadecanoyl-sn-glycerol + UDPglucose <-> H+ + Monoglucosyl-1,2 diisopentadecanoylglycerol + UDP in the cytoplasm. isopentadecanoyl-UDP-glucosyltransferase (monoglucosyl), encoded by BN3911_RS04360.
- Monoglucosyl-1,2 diisopentadecanoylglycerol + UDPglucose <-> Diglucosyl-1,2 diisopentadecanoylglycerol + H+ + UDP in the cytoplasm. isopentadecanoyl-UDP-glucosyltransferase (diglucosyl), encoded by BN3911_RS04360.
- 24 CDPglycerol + Diglucosyl-1,2 diisopentadecanoylglycerol <-> 24 CMP + 24 H+ + Isopentadecanoyllipoteichoic acid (n=24), linked, unsubstituted in the cytoplasm. isopentadecanoyl-lipoteichoic acid synthesis (n=24), linked, unsubstituted (EC 2.7.8.12), encoded by BN3911_RS05075.
- 1,2-Diisotetradecanoyl-sn-glycerol + UDPglucose <-> H+ + Monoglucosyl-1,2 diisotetradecanoylglycerol + UDP in the cytoplasm. isotetradecanoyl-UDP-glucosyltransferase (monoglucosyl), encoded by BN3911_RS04360.
- Monoglucosyl-1,2 diisotetradecanoylglycerol + UDPglucose <-> Diglucosyl-1,2 diisotetradecanoylglycerol + H+ + UDP in the cytoplasm. isotetradecanoyl-UDP-glucosyltransferase (diglucosyl), encoded by BN3911_RS04360.
- 24 CDPglycerol + Diglucosyl-1,2 diisotetradecanoylglycerol <-> 24 CMP + 24 H+ + Isotetradecanoyllipoteichoic acid (n=24), linked, unsubstituted in the cytoplasm. isotetradecanoyl-lipoteichoic acid synthesis (n=24), linked, unsubstituted (EC 2.7.8.12), encoded by BN3911_RS05075.
- 1,2-Diisohexadecanoyl-sn-glycerol + UDPglucose <-> H+ + Monoglucosyl-1,2 diisohexadecanoylglycerol + UDP in the cytoplasm. isohexadecanoyl-UDP-glucosyltransferase (monoglucosyl), encoded by BN3911_RS04360.
- Monoglucosyl-1,2 diisohexadecanoylglycerol + UDPglucose <-> Diglucosyl-1,2 diisohexadecanoylglycerol + H+ + UDP in the cytoplasm. isohexadecanoyl-UDP-glucosyltransferase (diglucosyl), encoded by BN3911_RS04360.
- 24 CDPglycerol + Diglucosyl-1,2 diisohexadecanoylglycerol <-> 24 CMP + 24 H+ + Isohexadecanoyllipoteichoic acid (n=24), linked, unsubstituted in the cytoplasm. isohexadecanoyl-lipoteichoic acid synthesis (n=24), linked, unsubstituted (EC 2.7.8.12), encoded by BN3911_RS05075.
- H2O + two disacharide linked murein units, pentapeptide crosslinked tetrapeptide (A2pm->D-ala) (middle of chain) <-> D-alanine + two disacharide linked murein units, tetrapeptide corsslinked tetrapeptide (A2pm->D-ala) (middle of chain) in the cytoplasm. murein D,D-carboxypeptidase (murein5px4p) (periplasm), encoded by BN3911_RS06105 or BN3911_RS04425 or BN3911_RS06590 or BN3911_RS16660 or BN3911_RS10370 or BN3911_RS11625.
- H2O + two linked disacharide pentapeptide and tetrapeptide murein units (uncrosslinked, middle of chain) <-> D-alanine + two linked disacharide tetrapeptide murein units (uncrosslinked, middle of chain) in the cytoplasm. murein D,D-carboxypeptidase (murein5p4p) (periplasm), encoded by BN3911_RS06105 or BN3911_RS04425 or BN3911_RS06590 or BN3911_RS16660 or BN3911_RS10370 or BN3911_RS11625.
- 24 D-alanine + 24 ATP + Stearoyllipoteichoic acid (n=24), linked, unsubstituted -> 24 AMP + 24 H2O + 24 Diphosphate + Stearoyllipoteichoic acid (n=24), linked, D-alanine substituted in the cytoplasm. Stearoyl-lipoteichoic acid synthesis n=24 unlinked D-alanine substituted, no gene assigned.
- H2O + two disacharide linked murein units, tetrapeptide corsslinked tetrapeptide (A2pm->D-ala) (middle of chain) <-> two linked disacharide tetrapeptide murein units (uncrosslinked, middle of chain) in the cytoplasm. murein D,D-endopeptidase (murein4px4p) (periplasm), encoded by BN3911_RS06105 or BN3911_RS11625 or BN3911_RS16660 or BN3911_RS10370 or BN3911_RS06590 or BN3911_RS04425.
- H2O + three disacharide linked murein units (tetrapeptide crosslinked tetrapeptide (A2pm->D-ala) & tetrapeptide corsslinked tetrapepti... <Preview truncated at 128 characters> <-> three disacharide linked murein units (tetrapeptide crosslinked tetrapeptide (A2pm->D-ala), one uncrosslinked tetrapaptide) (mid... <Preview truncated at 128 characters> in the cytoplasm. murein D,D-endopeptidase (murein4px4px4p) (periplasm), encoded by BN3911_RS10370 or BN3911_RS16660 or BN3911_RS11625 or BN3911_RS04425 or BN3911_RS06590 or BN3911_RS06105.
- 1,2-Diacyl-sn-glycerol (ditetradecanoyl, n-C14:0) + UDPglucose <-> H+ + Monoglucosyl-1,2 dimyristoylglycerol + UDP in the cytoplasm. Myristoyl-UDP-glucosyltransferase monoglucosyl, encoded by BN3911_RS04360.
- Monoglucosyl-1,2 dimyristoylglycerol + UDPglucose <-> Diglucosyl-1,2 dimyristoylglycerol + H+ + UDP in the cytoplasm. Myristoyl-UDP-glucosyltransferase diglucosyl, encoded by BN3911_RS04360.
- 24 CDPglycerol + Diglucosyl-1,2 dimyristoylglycerol <-> 24 CMP + 24 H+ + Myristoyllipoteichoic acid (n=24), linked, unsubstituted in the cytoplasm. myristoyl-lipoteichoic acid synthesis (n=24), linked, unsubstituted (EC 2.7.8.12), encoded by BN3911_RS05075.
- D-Glucosamine 1-phosphate <-> D-Glucosamine 6-phosphate in the cytoplasm. phosphoglucosamine mutase (EC 5.4.2.10), encoded by glmM.
- 1,2-Diacyl-sn-glycerol (dihexadecanoyl, n-C16:0) + UDPglucose <-> H+ + Monoglucosyl-1,2 dipalmitoylglycerol + UDP in the cytoplasm. Palmitoyl-UDP-glucosyltransferase monoglucosyl, encoded by BN3911_RS04360.
- Monoglucosyl-1,2 dipalmitoylglycerol + UDPglucose <-> Diglucosyl-1,2 dipalmitoylglycerol + H+ + UDP in the cytoplasm. Palmitoyl-UDP-glucosyltransferase diglucosyl, encoded by BN3911_RS04360.
- 24 CDPglycerol + Diglucosyl-1,2 dipalmitoylglycerol <-> 24 CMP + 24 H+ + Palmitoyllipoteichoic acid (n=24), linked, unsubstituted in the cytoplasm. palmitoyl-lipoteichoic acid synthesis (n=24), linked, unsubstituted (EC 2.7.8.12), encoded by BN3911_RS05075.
- Glycerol 3-phosphate + Stearoyl-CoA (n-C18:0CoA) -> 1-octadecanoyl-sn-glycerol 3-phosphate + CoA in the cytoplasm. Stearoyl-glycerol-3-phosphate O-acyltransferase, encoded by BN3911_RS04355.
- 1,2-Diacyl-sn-glycerol (dioctadecanoyl, n-C18:0) + UDPglucose -> H+ + Monoglucosyl-1,2 distearoylglycerol + UDP in the cytoplasm. Stearoyl-UDP-glucosyltransferase monoglucosyl, encoded by BN3911_RS04360.
- Monoglucosyl-1,2 distearoylglycerol + UDPglucose -> Diglucosyl-1,2 distearoylglycerol + H+ + UDP in the cytoplasm. Stearoyl-UDP-glucosyltransferase diglucosyl, encoded by BN3911_RS04360.
- 24 CDPglycerol + Diglucosyl-1,2 distearoylglycerol <-> 24 CMP + 24 H+ + Stearoyllipoteichoic acid (n=24), linked, unsubstituted in the cytoplasm. stearoyl-lipoteichoic acid synthesis (n=24), linked, unsubstituted (EC 2.7.8.12), encoded by BN3911_RS05075.
- Stearoyllipoteichoic acid (n=24), linked, unsubstituted + 24 UDPglucose <-> 24 H+ + Stearoyllipoteichoic acid (n=24), linked, glucose substituted + 24 UDP in the cytoplasm. Stearoyl-lipoteichoic acsd synthesis n=24 linked glucose substituted, no gene assigned.
- Stearoyllipoteichoic acid (n=24), linked, unsubstituted + 24 UDP-N-acetyl-alpha-D-glucosamine(2-) <-> 24 H+ + Stearoyllipoteichoic acid (n=24), linked, N-acetyl-D-glucosamine + 24 UDP in the cytoplasm. stearoyl-lipoteichoic acid synthesis (n=24), linked, N-acetylglucosamine substituted (EC 2.7.8.-), no gene assigned.
- Glycerol 3-phosphate + Tetradecanoyl-CoA (n-C14:0CoA) <-> 1-tetradecanoyl-sn-glycerol 3-phosphate + CoA in the cytoplasm. Tetradecanoyl-CoA(myristoyl)-glycerol-3-phosphate O-acyltransferase, encoded by BN3911_RS04355.
- 24 CDPglycerol + Diglucosyl-1,2 dianteisopentadecanoylglycerol <-> Anteisopentadecanoyllipoteichoic acid (n=24), linked, unsubstituted + 24 CMP + 24 H+ in the cytoplasm. anteisopentadecanoyl-lipoteichoic acid synthesis (n=24), linked, unsubstituted (EC 2.7.8.12), encoded by BN3911_RS05075.
- 24 CDPglycerol + Diglucosyl-1,2 dianteisoheptadecanoylglycerol <-> Anteisoheptadecanoyllipoteichoic acid (n=24), linked, unsubstituted + 24 CMP + 24 H+ in the cytoplasm. anteisoheptadecanoyl-lipoteichoic acid synthesis (n=24), linked, unsubstituted (EC 2.7.8.12), encoded by BN3911_RS05075.
- D-Alanyl-D-alanine + ATP + UDP-N-acetylmuramoyl-L-alanyl-gamma-D-glutamyl-L-lysine <-> ADP + H+ + phosphate + UDP-N-acetylmuramoyl-L-alanyl-gamma-D-glutamyl-L-lysyl-D-alanyl-D-alanine in the cytoplasm. UDP-N-acetylmuramoyl-L-alanyl-D-glutamyl-L-lysine:alanyl-D-alanine, encoded by BN3911_RS07375.
- H+ + NADPH + UDP-N-acetyl-3-O-(1-carboxyvinyl)-D-glucosamine -> NADP+ + UDP-N-acetylmuramate in the cytoplasm. UDP-N-acetylenolpyruvoylglucosamine reductase (EC 1.1.1.158), encoded by murB.
- L-alanine + ATP + UDP-N-acetylmuramate -> ADP + H+ + phosphate + UDP-N-acetylmuramoyl-L-alanine in the cytoplasm. UDP-N-acetylmuramoyl-L-alanine synthetase (EC 6.3.2.8), encoded by murC.
- ATP + D-Glutamate + UDP-N-acetylmuramoyl-L-alanine -> ADP + H+ + phosphate + UDP-N-acetylmuramoyl-L-alanyl-D-glutamate in the cytoplasm. UDP-N-acetylmuramoyl-L-alanyl-D-glutamate synthetase (EC 6.3.2.9), encoded by murD.
- meso-2,6-Diaminoheptanedioate + ATP + UDP-N-acetylmuramoyl-L-alanyl-D-glutamate -> ADP + H+ + phosphate + UDP-N-acetylmuramoyl-L-alanyl-D-gamma-glutamyl-meso-2,6-diaminopimelate in the cytoplasm. UDP-N-acetylmuramoyl-L-alanyl-D-glutamyl-meso-2,6-diaminopimelate synthetase (EC 6.3.2.13), encoded by BN3911_RS07385.
- D-Alanyl-D-alanine + ATP + UDP-N-acetylmuramoyl-L-alanyl-D-gamma-glutamyl-meso-2,6-diaminopimelate -> ADP + H+ + phosphate + UDP-N-acetylmuramoyl-L-alanyl-D-glutamyl-meso-2,6-diaminopimeloyl-D-alanyl-D-alanine in the cytoplasm. UDP-N-acetylmuramoyl-L-alanyl-D-glutamyl-meso-2,6-diaminopimeloyl-D-alanyl-D-alanine synthetase (EC 6.3.2.15), encoded by BN3911_RS07375.
- H2O + UDP-N-acetylmuramoyl-L-alanyl-D-gamma-glutamyl-meso-2,6-diaminopimelate-D-alanine -> D-alanine + UDP-N-acetylmuramoyl-L-alanyl-D-gamma-glutamyl-meso-2,6-diaminopimelate in the cytoplasm. UDP-N-acetylmuramoyl-L-alanyl-D-gamma-glutamyl-meso-2,6-diaminopimelate-D-alanine L,D-carboxypeptidase, encoded by BN3911_RS13040.